Lipid IV(A) biosynthesis in Psychrobacter immobilis

Class: Glycolipid biosynthesis. Proteins placed by automatic annotation (unreviewed entries).

Sub-pathway: lipid IV(A) from (3R)-3-hydroxytetradecanoyl-[acyl-carrier-protein] and UDP-N-acetyl-alpha-D-glucosamine
Step 1 of 6: acyl-[acyl-carrier-protein]--UDP-N-acetylglucosamine O-acyltransferase (EC 2.3.1.129). Genes: lpxA (C8D84_103261, A0A2V1ZYP2)
  a (3R)-hydroxyacyl-[ACP] + UDP-N-acetyl-alpha-D-glucosamine = a UDP-3-O-[(3R)-3-hydroxyacyl]-N-acetyl-alpha-D-glucosamine + holo-[ACP] [RHEA:67812]
Step 2 of 6: UDP-3-O-acyl-N-acetylglucosamine deacetylase (EC 3.5.1.108). Genes: lpxC (C8D84_11120, A0A2V1ZY30)
  a UDP-3-O-[(3R)-3-hydroxyacyl]-N-acetyl-alpha-D-glucosamine + H2O = a UDP-3-O-[(3R)-3-hydroxyacyl]-alpha-D-glucosamine + acetate [RHEA:67816]
Step 4 of 6: UDP-2,3-diacylglucosamine diphosphatase (EC 3.6.1.54). Genes: lpxH (C8D84_101112, A0A2V2A612)
  UDP-2-N,3-O-bis[(3R)-3-hydroxytetradecanoyl]-alpha-D-glucosamine + H2O = 2-N,3-O-bis[(3R)-3-hydroxytetradecanoyl]-alpha-D-glucosaminyl 1-phosphate + UMP + 2 H(+) [RHEA:25213]
Step 6 of 6: tetraacyldisaccharide 4'-kinase (EC 2.7.1.130). Genes: lpxK (C8D84_10337, A0A2V1ZY21)
  a lipid A disaccharide + ATP = a lipid IVA + ADP + H(+) [RHEA:67840]
